Sphingolipid metabolism in Lichtheimia corymbifera JMRC:FSU:9682

Class: Lipid metabolism. Proteins placed by automatic annotation (unreviewed entries).

Other members. Genes: LCOR_10219.1 (A0A068SBS3)
